Nucleotide Salvage Pathway in Pediococcus ethanolidurans DSM 22301
Subsystem of EMBL GEMs Pediococcus ethanolidurans DSM 22301, a genome-scale metabolic model of Pediococcus ethanolidurans DSM 22301. It holds 75 reactions and 37 genes.
The model file names no subsystems; reactions are grouped by the subsystem or pathway that their identifiers have in BiGG, VMH, KEGG or MetaCyc, so a group may be only a fragment of its pathway.

reaction | equation | compartment | EC | gene rule | PMID
2',3'-cyclic-nucleotide phosphodiesterase (UMP) (periplasm) | 2',3'-Cyclic UMP + H2O -> 3'-UMP + H+ | periplasm | 3.1.4.16 | WP_057805016.1 | -
3'-nucleotidase (UMP) (periplasm) | 3'-UMP + H2O -> Phosphate + Uridine | periplasm | 3.1.3.6 | WP_057805016.1 | -
2',3'-cyclic-nucleotide phosphodiesterase (CMP) (periplasm) | 2',3'-Cyclic CMP + H2O -> 3'-cmp + H+ | periplasm | 3.1.4.16 | WP_057805016.1 | -
3'-nucleotidase (CMP) (periplasm) | 3'-cmp + H2O -> Cytidine + Phosphate | periplasm | 3.1.3.6 | WP_057805016.1 | -
2',3'-cyclic-nucleotide phosphodiesterase (AMP) (periplasm) | 2',3'-Cyclic AMP + H2O -> 3'-AMP + H+ | periplasm | 3.1.4.16 | WP_057805016.1 | -
3'-nucleotidase (AMP) (periplasm) | 3'-AMP + H2O -> Adenosine + Phosphate | periplasm | 3.1.3.6 | WP_057805016.1 | -
2',3'-cyclic-nucleotide phosphodiesterase (GMP) (periplasm) | 2',3'-Cyclic GMP + H2O -> 3'-GMP + H+ | periplasm | 3.1.4.16 | WP_057805016.1 | -
3'-nucleotidase (GMP) (periplasm) | 3'-GMP + H2O -> Guanosine + Phosphate | periplasm | 3.1.3.6 | WP_057805016.1 | -
Adenylate kinase | AMP + ATP <-> 2 ADP | cytosol | 2.7.4.3 | AB3219_RS10305 | -
Adentylate kinase (GTP) | AMP + GTP <-> ADP + GDP | cytosol | 2.7.4.4 | AB3219_RS10305 | -
Adentylate kinase (ITP) | AMP + ITP <-> ADP + IDP | cytosol | - | AB3219_RS10305 | -
Cytosine deaminase | Cytosine + H+ + H2O -> Ammonium + Uracil | cytosol | 3.5.4.1 | WP_057805796.1 or WP_057806967.1 | -
Deoxyuridine phosphorylase | Deoxyuridine + Phosphate <-> 2-Deoxy-D-ribose 1-phosphate + Uracil | cytosol | 2.4.2.4 | WP_057806713.1 | -
Purine-nucleoside phosphorylase (Deoxyadenosine) | Deoxyadenosine + Phosphate <-> 2-Deoxy-D-ribose 1-phosphate + Adenine | cytosol | 2.4.2.1 | WP_057806713.1 | -
Purine-nucleoside phosphorylase (Deoxyguanosine) | Deoxyguanosine + Phosphate <-> 2-Deoxy-D-ribose 1-phosphate + Guanine | cytosol | 2.4.2.4 | - | -
Purine-nucleoside phosphorylase (Deoxyinosine) | Deoxyinosine + Phosphate <-> 2-Deoxy-D-ribose 1-phosphate + Hypoxanthine | cytosol | 2.4.2.4 | - | -
Hypoxanthine phosphoribosyltransferase (Hypoxanthine) | Hypoxanthine + 5-Phospho-alpha-D-ribose 1-diphosphate -> IMP + Diphosphate | cytosol | 2.4.2.8 | WP_057808001.1 | -
Guanine deaminase | Guanine + H+ + H2O -> Ammonium + Xanthine | cytosol | 3.5.4.3 | WP_057805280.1 | -
Xanthine phosphoribosyltransferase | 5-Phospho-alpha-D-ribose 1-diphosphate + Xanthine -> Diphosphate + Xanthosine 5'-phosphate | cytosol | 2.4.2.8 | WP_057807198.1 | -
5'-nucleotidase (XMP) | H2O + Xanthosine 5'-phosphate -> Phosphate + Xanthosine | cytosol | 3.1.3.5 | WP_057807566.1 | -
Xanthosine hydrolase | H2O + Xanthosine -> D-Ribose + Xanthine | cytosol | 3.2.2.1 | WP_057804966.1 | -
Guanine phosphoribosyltransferase | Guanine + 5-Phospho-alpha-D-ribose 1-diphosphate -> GMP + Diphosphate | cytosol | 2.4.2.8 | AB3219_RS08040 or WP_057808001.1 or purR | -
Guanylate kinase (GMP:ATP) | ATP + GMP <-> ADP + GDP | cytosol | 2.7.4.8 | AB3219_RS00465 or gmk | -
5'-nucleotidase (GMP) | GMP + H2O -> Guanosine + Phosphate | cytosol | 3.1.3.5 | WP_057807566.1 | -
Guanosine kinase | ATP + Guanosine -> ADP + GMP + H+ | cytosol | 2.7.1.73 | - | -
Adenine deaminase | Adenine + H+ + H2O -> Hypoxanthine + Ammonium | cytosol | 3.5.4.2 | WP_057805501.1 | -
Adenine phosphoribosyltransferase | Adenine + 5-Phospho-alpha-D-ribose 1-diphosphate -> AMP + Diphosphate | cytosol | 2.4.2.8 | AB3219_RS08040 or purR | -
Purine-nucleoside phosphorylase (Adenosine) | Adenosine + Phosphate <-> Adenine + Alpha-D-Ribose 1-phosphate | cytosol | 2.4.2.1 | WP_057806713.1 | -
Uracil phosphoribosyltransferase | 5-Phospho-alpha-D-ribose 1-diphosphate + Uracil -> Diphosphate + UMP | cytosol | 2.4.2.9 | pyrR or upp | -
5'-nucleotidase (UMP) | H2O + UMP -> Phosphate + Uridine | cytosol | 3.1.3.5 | WP_057805459.1 or WP_057807566.1 | -
Uridine kinase  ATPUridine | ATP + Uridine -> ADP + H+ + UMP | cytosol | 2.7.1.48 | WP_057806305.1 | -
UMP kinase | ATP + UMP <-> ADP + UDP | cytosol | 2.7.4.4 | cmk or WP_057806167.1 | -
Uridine kinase (GTP:Uridine) | GTP + Uridine -> GDP + H+ + UMP | cytosol | 2.7.1.48 | WP_057806305.1 | -
Cytidylate kinase (CMP) | ATP + CMP <-> ADP + CDP | cytosol | 2.7.4.25 | cmk | -
Ribonucleoside-diphosphate reductase (CDP) | CDP + Reduced thioredoxin -> DCDP + H2O + Oxidized thioredoxin | cytosol | 1.17.4.1 | WP_057805881.1 or (WP_057805790.1 and WP_057805792.1) | -
Cytidylate kinase (dCMP) | ATP + DCMP <-> ADP + DCDP | cytosol | 2.7.4.25 | cmk | -
Deoxyadenylate kinase | ATP + DAMP <-> ADP + DADP | cytosol | 2.7.4.3 | WP_057806043.1 or AB3219_RS10305 | -
GTP amine hydrolysis (spontaneous) | GTP + H+ + H2O -> Ammonium + XTP | cytosol | - | none (spontaneous) | -
Nucleoside triphosphate pyrophosphorylase (xtp) | H2O + XTP -> H+ + Diphosphate + Xanthosine 5'-phosphate | cytosol | 3.6.1.66 | WP_057807114.1 | -
Nucleoside-diphosphate kinase (ATP:UDP) | ATP + UDP <-> ADP + UTP | cytosol | 2.7.4.6 | - | -
Ribonucleoside triphosphate reductase  UTP | Reduced thioredoxin + UTP -> DUTP + H2O + Oxidized thioredoxin | cytosol | 1.17.4.2 | WP_057806554.1 | -
DUTP diphosphatase | DUTP + H2O -> DUMP + H+ + Diphosphate | cytosol | 3.6.1.23 | WP_057805734.1 | -
5'-nucleotidase (dUMP) | DUMP + H2O -> Deoxyuridine + Phosphate | cytosol | 3.1.3.89 | WP_057805459.1 or WP_057807566.1 | -
Deoxyuridine kinase (ATP:Deoxyuridine) | ATP + Deoxyuridine -> ADP + DUMP + H+ | cytosol | 2.7.1.21 | AB3219_RS06905 | -
Thymidylate synthase | DUMP + 5,10-Methylenetetrahydrofolate -> 7,8-Dihydrofolate + DTMP | cytosol | 2.1.1.45 | WP_057806039.1 | -
DTMP kinase | ATP + DTMP <-> ADP + DTDP | cytosol | 2.7.4.9 | WP_057805855.1 | -
Nucleoside-diphosphate kinase (ATP:dTDP) | ATP + DTDP <-> ADP + DTTP | cytosol | 2.7.4.6 | - | -
5'-nucleotidase (dTMP) | DTMP + H2O -> Phosphate + Thymidine | cytosol | 3.1.3.89 | WP_057805459.1 or WP_057807566.1 | -
Thymidine kinase (ATP:thymidine) | ATP + Thymidine -> ADP + DTMP + H+ | cytosol | 2.7.1.21 | AB3219_RS06905 | -
Uridylate kinase (dUMP) | ATP + DUMP <-> ADP + DUDP | cytosol | 2.7.4.9 | WP_057805855.1 or cmk or WP_057806167.1 | -
Nicotinate-nucleotide adenylyltransferase | ATP + H+ + Nicotinate D-ribonucleotide <-> Deamino-NAD+ + Diphosphate | cytosol | 2.7.7.18 | WP_057806442.1 | -
5'-nucleotidase (dCMP) | DCMP + H2O -> Deoxycytidine + Phosphate | cytosol | 3.1.3.89 | WP_057807566.1 | -
Deoxycytidine deaminase | Deoxycytidine + H+ + H2O -> Deoxyuridine + Ammonium | cytosol | 3.5.4.5 | - | -
5'-nucleotidase (CMP) | CMP + H2O -> Cytidine + Phosphate | cytosol | 3.1.3.91 | WP_057807566.1 | -
ATP:cytidine 5'-phosphotransferase | ATP + Cytidine -> ADP + CMP + H+ | cytosol | 2.7.1.48 | WP_057806305.1 | -
Cytidine kinase (GTP) | Cytidine + GTP -> CMP + GDP + H+ | cytosol | 2.7.1.48 | WP_057806305.1 | -
5'-nucleotidase (dAMP) | DAMP + H2O -> Deoxyadenosine + Phosphate | cytosol | 3.1.3.89 | WP_057807566.1 | -
Deoxyadenosine deaminase | Deoxyadenosine + H+ + H2O -> Deoxyinosine + Ammonium | cytosol | 3.5.4.4 | WP_057807574.1 | -
5'-nucleotidase (AMP) | AMP + H2O -> Adenosine + Phosphate | cytosol | 3.1.3.5 | WP_057807566.1 | -
Adenosine deaminase | Adenosine + H+ + H2O -> Inosine + Ammonium | cytosol | 3.5.4.4 | WP_057807574.1 | -
Inosine hydrolase | H2O + Inosine -> Hypoxanthine + D-Ribose | cytosol | 3.2.2.8 | WP_057804966.1 or WP_057805902.1 | -
Adenosine kinase | Adenosine + ATP -> ADP + AMP + H+ | cytosol | 2.7.1.74 | AB3219_RS10305 or WP_057807770.1 | -
Nucleoside-triphosphatase (ITP) | H2O + ITP -> H+ + IDP + Phosphate | cytosol | 3.6.1.5 | WP_057806220.1 | -
Nucleoside-triphosphatase (GTP) | GTP + H2O -> GDP + H+ + Phosphate | cytosol | 3.6.5.6 | WP_057806220.1 | -
Nucleoside-triphosphatase (CTP) | CTP + H2O -> CDP + H+ + Phosphate | cytosol | 3.6.1.5 | WP_057806220.1 | -
Nucleoside triphosphate pyrophosphorylase (gtp) | GTP + H2O -> GMP + H+ + Diphosphate | cytosol | 3.6.1.8 | WP_057807950.1 | -
Ribonucleoside-diphosphate reductase (ADP) | ADP + Reduced thioredoxin -> DADP + H2O + Oxidized thioredoxin | cytosol | 1.17.4.1 | WP_057805881.1 | -
Ribonucleoside-diphosphate reductase (GDP) | GDP + Reduced thioredoxin -> DGDP + H2O + Oxidized thioredoxin | cytosol | 1.17.4.1 | WP_057805881.1 or (WP_057805790.1 and WP_057805792.1) | -
Deoxyguanylate kinase (dGMP:ATP) | ATP + DGMP <-> ADP + DGDP | cytosol | 2.7.4.8 | AB3219_RS00465 or gmk | -
Ribonucleoside-diphosphate reductase (UDP) | Reduced thioredoxin + UDP -> DUDP + H2O + Oxidized thioredoxin | cytosol | 1.17.4.1 | WP_057805881.1 | -
Ribonucleoside triphosphate reductase  ATP | ATP + Reduced thioredoxin -> DATP + H2O + Oxidized thioredoxin | cytosol | 1.17.4.2 | WP_057806554.1 | -
Ribonucleoside triphosphate reductase  GTP | GTP + Reduced thioredoxin -> DGTP + H2O + Oxidized thioredoxin | cytosol | 1.17.4.2 | WP_057806554.1 | -
Nucleoside triphosphate pyrophosphorylase (dgtp) | DGTP + H2O -> DGMP + H+ + Diphosphate | cytosol | 3.6.1.19 | WP_057807950.1 | -
5'-nucleotidase (dGMP) | DGMP + H2O -> Deoxyguanosine + Phosphate | cytosol | 3.1.3.89 | WP_057807566.1 | -
Ribonucleoside triphosphate reductase  CTP | CTP + Reduced thioredoxin -> DCTP + H2O + Oxidized thioredoxin | cytosol | 1.17.4.2 | WP_057806554.1 | -